Disease: Hereditary Optic Atrophies
Species: Mus musculus
Database: Rat Genome Database disease ontology annotations
Description: Hereditary conditions that feature progressive visual loss in association with optic atrophy. Relatively common forms include autosomal dominant optic atrophy (OPTIC ATROPHY, AUTOSOMAL DOMINANT) and Leber hereditary optic atrophy (OPTIC ATROPHY, HEREDITARY, LEBER).
Identifier: DOID:9005850
Synonyms: Hereditary Optic Atrophy
Parent terms: is a optic atrophy; is a Nervous System Heredodegenerative Disorders; is a Hereditary Eye Diseases
Child terms with annotated genes: Senior-Loken syndrome (11); auditory neuropathy and optic atrophy (1); optic atrophy 12 (3); Charcot-Marie-Tooth disease X-linked recessive 5 (1); dominant optic atrophy plus syndrome (1); optic atrophy 3 (1); optic atrophy 10 (1); optic atrophy 11 (1); optic atrophy 7 (1); optic atrophy 5 (1); optic atrophy 1 (2); optic atrophy 9 (1); optic atrophy 2 (1); Bosch-Boonstra-Schaaf optic atrophy syndrome (1); GAPO syndrome (1); Wolfram syndrome (4); Leber hereditary optic neuropathy (30); Optic Atrophy 16 (1); Progressive Encephalopathy with Amyotrophy and Optic Atrophy (1); Optic Atrophy 13 (1); Optic Atrophy 15 (1); Optic Atrophy 14 (1)
Evidence codes: ISO sequence orthology

Genes annotated directly (4):
- mt-Nd4 (NADH dehydrogenase 4, mitochondrial): ISO from CTD PMID:11695835
- Cask (calcium/calmodulin dependent serine protein kinase): ISO PMID:9722958
- Gucy2e (guanylate cyclase 2e): ISO from ClinVar PMID:25741868
- mt-Nd6 (NADH dehydrogenase 6, mitochondrial): ISO from CTD PMID:10072046

Further genes annotated to more specific terms (61):
Aco2, Afg3l2, Antxr1, Apoa4, Cdk13, Cdk19, Cep164, Cep290, Cisd2, Ddhd2, Dnajc30, Dnm1l, Ephx1, Fdxr, Ift54, Il1a, Il1b, Iqcb1, Lrat, Mcat, Mecr, Mfn2, Mief1, mt-Atp6, mt-Co1,
mt-Co3, mt-Cytb, mt-Nd1, mt-Nd2, mt-Nd3, mt-Nd4l, mt-Nd5, mt-Th, Ndufaf5, Ndufs2, Nphp1, Nphp4, Nr2f1, Opa1, Opa3, Parl, Prickle3, Prps1, Rdh12, Rp1, Rpe65, Rpgrip1, Rtn4ip1, Sdccag8, Sod2,
Ssbp1, Tbce, Tmem126a, Tmem218, Trp53, Ttc21b, Vwde, Wdr19, Wdr45, Wfs1, Yme1l1
